Pyruvate metabolism - Candidatus Tenderia electrophaga
KEGG pathway tee00620
Organism: Candidatus Tenderia electrophaga (Prokaryotes > Bacteria > other Gammaproteobacteria > Tenderia)
The steps and any description are KEGG's general ones. This genome's genes are matched to them by orthology.
Class: Metabolism > Carbohydrate metabolism

## Pyruvate oxidation, pyruvate => acetyl-CoA (module M00307, complete in this genome)
1) Pyruvate + Thiamin diphosphate => 2-(alpha-Hydroxyethyl)thiamine diphosphate. Pyruvate + Thiamin diphosphate <=> 2-(alpha-Hydroxyethyl)thiamine diphosphate + CO2 (R00014, EC 1.2.4.1). Catalysed by pyruvate dehydrogenase E1 component: aceE (Tel_04470).
2) 2-(alpha-Hydroxyethyl)thiamine diphosphate + Enzyme N6-(lipoyl)lysine <=> [Dihydrolipoyllysine-residue acetyltransferase] S-acetyldihydrolipoyllysine + Thiamin diphosphate (R03270, EC 1.2.4.1). Catalysed by pyruvate dehydrogenase E1 component: aceE.
3) [Dihydrolipoyllysine-residue acetyltransferase] S-acetyldihydrolipoyllysine <=> Acetyl-CoA + Enzyme N6-(dihydrolipoyl)lysine. Acetyl-CoA + Enzyme N6-(dihydrolipoyl)lysine <=> CoA + [Dihydrolipoyllysine-residue acetyltransferase] S-acetyldihydrolipoyllysine (R02569, EC 2.3.1.12). Catalysed by pyruvate dehydrogenase E2 component (dihydrolipoyllysine-residue acetyltransferase): Tel_04475.
  Alternative to steps 1-3: Pyruvate => Acetyl-CoA. Pyruvate + CoA + NAD+ <=> Acetyl-CoA + CO2 + NADH + H+ (R00209, EC 1.2.1.104). Catalysed by pyruvate dehydrogenase E1 component: aceE; dihydrolipoyl dehydrogenase: Tel_04480, Tel_06955, Tel_12345; pyruvate dehydrogenase E2 component (dihydrolipoyllysine-residue acetyltransferase): Tel_04475. Alternatively: 2 Reduced ferredoxin + Acetyl-CoA + CO2 + 2 H+ <=> 2 Oxidized ferredoxin + Pyruvate + CoA (R01196, EC 1.2.7.1). Catalysed by pyruvate ferredoxin oxidoreductase gamma subunit: Tel_11805.
4) Enzyme N6-(dihydrolipoyl)lysine <=> Enzyme N6-(lipoyl)lysine. Enzyme N6-(dihydrolipoyl)lysine + NAD+ <=> Enzyme N6-(lipoyl)lysine + NADH + H+ (R07618, EC 1.8.1.4). Catalysed by dihydrolipoyl dehydrogenase: Tel_04480, Tel_06955, Tel_12345.

## C4-dicarboxylic acid cycle, NADP - malic enzyme type (module M00172, partly present)
1) Phosphoenolpyruvate => Oxaloacetate. Orthophosphate + Oxaloacetate <=> H2O + Phosphoenolpyruvate + CO2 (R00345, EC 4.1.1.31). Catalysed by phosphoenolpyruvate carboxylase: Tel_04435.
2) Oxaloacetate <=> (S)-Malate. Reaction R00343. No gene is listed for this step.
3) (S)-Malate <=> Pyruvate + CO2. (S)-Malate + NADP+ <=> Pyruvate + CO2 + NADPH + H+ (R00216, EC 1.1.1.40). Catalysed by malate dehydrogenase (oxaloacetate-decarboxylating)(NADP+): Tel_14210.
4) Pyruvate <=> Phosphoenolpyruvate. Reaction R00206. No gene is listed for this step.

## Further reactions
  Acetyl phosphate <=> Acetate. ATP + Acetate <=> ADP + Acetyl phosphate (R00315, EC 2.7.2.1). Catalysed by acetate kinase: Tel_08300.
  Pyruvate <=> Phosphoenolpyruvate. ATP + Pyruvate + H2O <=> AMP + Phosphoenolpyruvate + Orthophosphate (R00199, EC 2.7.9.2). Catalysed by pyruvate, water dikinase: Tel_04940, Tel_12495.
  Phosphoenolpyruvate => Pyruvate. ATP + Pyruvate <=> ADP + Phosphoenolpyruvate (R00200, EC 2.7.1.40). Catalysed by pyruvate kinase: Tel_06135, Tel_13810.
  Acetyl phosphate => Acetate. Acetyl phosphate + H2O <=> Acetate + Orthophosphate (R00317, EC 3.6.1.7). Catalysed by acylphosphatase: Tel_04765.
  Acetate <=> Acetyl adenylate. ATP + Acetate <=> Diphosphate + Acetyl adenylate (R00316, EC 6.2.1.1). Catalysed by acetyl-CoA synthetase: Tel_10300.
  Acetyl adenylate <=> Acetyl-CoA. Acetyl adenylate + CoA <=> AMP + Acetyl-CoA (R00236, EC 6.2.1.1). Catalysed by acetyl-CoA synthetase: Tel_10300.
  Acetyl-CoA => Acetoacetyl-CoA. 2 Acetyl-CoA <=> CoA + Acetoacetyl-CoA (R00238, EC 2.3.1.9). Catalysed by acetyl-CoA C-acetyltransferase: Tel_15660.
  Pyruvate => Oxaloacetate. ATP + Pyruvate + HCO3- <=> ADP + Orthophosphate + Oxaloacetate (R00344, EC 6.4.1.1). Catalysed by pyruvate carboxylase subunit A: Tel_09495; pyruvate carboxylase subunit B: Tel_09500.
  Pyruvate => Acetate. Pyruvate + Ubiquinone + H2O <=> Acetate + Ubiquinol + CO2 (R03145, EC 1.2.5.1). Catalysed by pyruvate dehydrogenase (quinone): Tel_12795.
  Acetyl-CoA => Malonyl-CoA. ATP + Acetyl-CoA + HCO3- <=> ADP + Orthophosphate + Malonyl-CoA (R00742, EC 6.4.1.2). Catalysed by acetyl-CoA carboxylase, biotin carboxylase subunit: Tel_02615; acetyl-CoA carboxylase carboxyl transferase subunit alpha: Tel_08125; acetyl-CoA carboxylase carboxyl transferase subunit beta: Tel_13360; acetyl-CoA carboxylase biotin carboxyl carrier protein: Tel_02620.
  Acetyl-CoA => alpha-Isopropylmalate. alpha-Isopropylmalate + CoA <=> Acetyl-CoA + 3-Methyl-2-oxobutanoic acid + H2O (R01213, EC 2.3.3.13). Catalysed by 2-isopropylmalate synthase: Tel_09940.
  (R)-Lactate <=> Pyruvate. (R)-Lactate + NAD+ <=> Pyruvate + NADH + H+ (R00704, EC 1.1.1.28). Catalysed by D-lactate dehydrogenase: Tel_12780.
  Phosphoenolpyruvate => Pyruvate. Nucleoside triphosphate + Pyruvate <=> NDP + Phosphoenolpyruvate (R02320, EC 2.7.1.40). Catalysed by pyruvate kinase: Tel_06135, Tel_13810.
  (R)-S-Lactoylglutathione => (R)-Lactate. (R)-S-Lactoylglutathione + H2O <=> Glutathione + (R)-Lactate (R01736, EC 3.1.2.6). Catalysed by hydroxyacylglutathione hydrolase: Tel_13125, Tel_15805.
  (R)-S-Lactoylglutathione <=> Methylglyoxal. (R)-S-Lactoylglutathione <=> Glutathione + Methylglyoxal (R02530, EC 4.4.1.5). Catalysed by lactoylglutathione lyase: Tel_04610.

## Other genes on the map
  Tel_10355: hypothetical protein [K29029; EC 5.3.2.2]

## Modules complete in this genome
  Pyruvate oxidation, pyruvate => acetyl-CoA (M00307)
